Clusters of the STRING functional association network
Organism: Mesotoga prima MesG1.Ag.4.2

Glutathione metabolism, and Amino acid salvage: AFK05787.1, AFK06118.1, speE, AFK06624.1, AFK06774.1
Pentose phosphate pathway, and Starch and sucrose metabolism: AFK05768.1, pgk, AFK05790.1, AFK05894.1, AFK05896.1, eno, AFK06086.1, AFK06144.1, AFK06155.1, AFK06165.1, pfp, pgi, AFK06248.1, AFK06258.1, deoC, pfp-2, AFK06333.1, AFK06357.1, glgA, AFK06379.1, tal, AFK06426.1, AFK06499.1, prs, AFK06767.1, AFK06929.1, AFK07021.1, AFK07027.1, glgC, AFK07120.1, AFK07131.1, AFK07207.1, AFK07435.1, AFK07441.1, AFK07442.1, gpmA, AFK07490.1, AFK07535.1, AFK07673.1, AFK07674.1, rbsK, pfkA, AFK08015.1, AFK08039.1, AFK08146.1, AFK08147.1, AFK08183.1, rbsK-2
Pentose phosphate pathway, and Glycolytic process: AFK05768.1, pgk, AFK05790.1, AFK05894.1, AFK05896.1, eno, AFK06086.1, AFK06155.1, pfp, pgi, AFK06248.1, AFK06258.1, deoC, pfp-2, AFK06333.1, AFK06357.1, AFK06379.1, tal, AFK06426.1, prs, AFK06767.1, AFK06929.1, AFK07021.1, AFK07120.1, AFK07131.1, AFK07435.1, AFK07441.1, AFK07442.1, gpmA, AFK07490.1, AFK07535.1, AFK07674.1, rbsK, pfkA, AFK08039.1, AFK08146.1, AFK08147.1, AFK08183.1, rbsK-2
Pentose phosphate pathway, and Glycolytic process: AFK05768.1, pgk, eno, AFK06086.1, AFK06155.1, AFK06258.1, deoC, AFK06333.1, AFK06357.1, AFK06379.1, AFK06426.1, prs, AFK06767.1, AFK07021.1, AFK07120.1, AFK07131.1, AFK07435.1, AFK07441.1, AFK07442.1, gpmA, AFK07490.1, rbsK, AFK08146.1, AFK08147.1, AFK08183.1, rbsK-2
Pentose phosphate pathway, and Glycolysis: AFK05768.1, pgk, eno, AFK06155.1, AFK06258.1, deoC, AFK06357.1, AFK07021.1, gpmA, AFK07490.1, rbsK, AFK08146.1, AFK08147.1, AFK08183.1, rbsK-2
Glycolytic process: AFK05768.1, pgk, eno, AFK06155.1, AFK07490.1
Structural constituent of ribosome: rpsO, tsf, rpsB, rpmF, rpmI, rplT, rpsP, rplS, rpmB, prfB, rpsL, rpsG, fusA, tuf, rpsJ, rplC, rplD, rplW, rplB, rpsS, rplV, rpsC, rplP, rpmC, rpsQ, rplN, rplX, rplE, rpsZ, rpsH, rplF, rplR, rpsE, rpmD, rplO, infA, rpmJ, rpsM, rpsK, rpsD, rplQ, rpmG, rplK, rplA, rplJ, rplL, rpmE, rpmH, lepA, rpsT, rpsF, rpsR, rplI, rplY, rplU, AFK06923.1, rplM, rpsI, AFK07194.1, frr
Pentose catabolic process, and DeoC/FbaB/LacD aldolase: AFK06258.1, deoC, AFK06357.1, AFK07021.1, rbsK, AFK08183.1, rbsK-2
Streptomycin biosynthesis, and KDPG/KHG aldolase: AFK06379.1, AFK06426.1, AFK06767.1, AFK07120.1, AFK07441.1, AFK07442.1
Structural constituent of ribosome: rpsO, rpsB, rpmF, rpmI, rplT, rpsP, rplS, rpmB, rpsL, rpsG, fusA, rpsJ, rplC, rplD, rplW, rplB, rpsS, rplV, rpsC, rplP, rpmC, rpsQ, rplN, rplX, rplE, rpsZ, rpsH, rplF, rplR, rpsE, rpmD, rplO, infA, rpmJ, rpsM, rpsK, rpsD, rplQ, rpmG, rplK, rplA, rplJ, rplL, rpmE, rpmH, rpsT, rpsF, rpsR, rplI, rplY, rplU, AFK06923.1, rplM, rpsI, AFK07194.1
Mixed, incl. Phosphofructokinase, and Gluconeogenesis: AFK05790.1, AFK05896.1, pfp, pgi, AFK06248.1, pfp-2, tal, AFK07535.1, AFK07674.1, pfkA
Phosphofructokinase, and Intramolecular oxidoreductase activity: pfp, pgi, AFK06248.1, pfp-2, pfkA
Structural constituent of ribosome: rpsO, rpsB, rpsL, rpsG, rpsJ, rplC, rplD, rplW, rplB, rpsS, rplV, rpsC, rplP, rpmC, rpsQ, rplN, rplX, rplE, rpsZ, rpsH, rplF, rplR, rpsE, rpmD, rplO, infA, rpsM, rpsK, rpsD, AFK07194.1
Glycogen metabolic process, and Glucosyltransferase activity: AFK06165.1, glgA, AFK07027.1, glgC, AFK07673.1
Pyruvate metabolism, and Butanoate metabolism: AFK06202.1, AFK06203.1, AFK06204.1, AFK06205.1, AFK06212.1, AFK06213.1, AFK06553.1, AFK06554.1, AFK06780.1, AFK06781.1, ldh, AFK07054.1, AFK07055.1, AFK07056.1, AFK07058.1, AFK07059.1, AFK07060.1, AFK07061.1, buk, AFK07063.1, buk-2, AFK07065.1, AFK07066.1, AFK07067.1, AFK07068.1, AFK07069.1, zupT, AFK07071.1, AFK07092.1, AFK07158.1, AFK07599.1, AFK07687.1, AFK07692.1, AFK07848.1, AFK07996.1, AFK08284.1
Pyruvate metabolism, and Citrate cycle (TCA cycle): AFK06202.1, AFK06203.1, AFK06204.1, AFK06205.1, AFK06553.1, AFK06554.1, AFK06780.1, AFK06781.1, ldh, AFK07054.1, AFK07055.1, AFK07056.1, AFK07058.1, AFK07059.1, AFK07060.1, AFK07066.1, AFK07067.1, AFK07068.1, AFK07069.1, AFK07092.1, AFK07158.1, AFK07599.1, AFK07687.1, AFK07692.1, AFK07848.1, AFK08284.1
Citrate cycle (TCA cycle), and Pyruvate metabolism: AFK06202.1, AFK06203.1, AFK06204.1, AFK06205.1, AFK06553.1, AFK06554.1, AFK06780.1, AFK06781.1, ldh, AFK07066.1, AFK07067.1, AFK07068.1, AFK07069.1, AFK07092.1, AFK07158.1, AFK07599.1, AFK07687.1, AFK07692.1, AFK07848.1, AFK08284.1
Citrate cycle (TCA cycle): AFK06205.1, AFK06553.1, AFK06554.1, AFK06780.1, AFK06781.1, AFK07066.1, AFK07067.1, AFK07068.1, AFK07069.1, AFK07599.1
Oxidoreductase activity, acting on the aldehyde or oxo group of donors, iron-sulfur protein as acceptor: AFK06205.1, AFK06554.1, AFK06780.1, AFK06781.1, AFK07599.1
Small ribosomal subunit, and rRNA-binding: rpsB, rpsL, rpsG, rpsJ, rpsS, rpsC, rpsQ, rpsZ, rpsH, rplF, rpsE, rpsM, rpsK, rpsD
Na+-transporting oxaloacetate decarboxylase beta subunit, and HMGL-like: AFK06202.1, AFK06203.1, AFK07158.1, AFK07687.1, AFK07692.1
Mixed, incl. O-methyltransferase activity, and Oxaloacetate decarboxylase activity: AFK07054.1, AFK07055.1, AFK07056.1, AFK07058.1, AFK07059.1, AFK07060.1
Small ribosomal subunit, and mRNA binding: rpsL, rpsG, rpsJ, rpsS, rpsC
Mixed, incl. Coenzyme A transferase, and Butyrate kinase: AFK06212.1, AFK06213.1, AFK07061.1, buk, AFK07063.1, buk-2, AFK07065.1, zupT, AFK07071.1, AFK07996.1
Butyrate kinase, and acetyl-CoA metabolic process: AFK07061.1, buk, AFK07063.1, buk-2, AFK07065.1
Mixed, incl. D-isomer specific 2-hydroxyacid dehydrogenase, catalytic domain, and Electron transfer flavoprotein domain: AFK06625.1, AFK06626.1, AFK06675.1, AFK07704.1, AFK08178.1, AFK08179.1, AFK08180.1, AFK08327.1, AFK08328.1, AFK08329.1
D-isomer specific 2-hydroxyacid dehydrogenase, NAD-binding domain conserved site, and 4Fe-4S binding domain: AFK06675.1, AFK07704.1, AFK08327.1, AFK08328.1, AFK08329.1
Mixed, incl. One carbon pool by folate, and FAD/NAD(P)-binding domain superfamily: AFK05827.1, AFK05828.1, glyA, AFK06081.1, AFK06177.1, AFK06178.1, AFK06179.1, AFK06180.1, AFK06291.1, AFK06327.1, folD, fhs, AFK07153.1, AFK07598.1, AFK07784.1, AFK07790.1, AFK07791.1, AFK07792.1, AFK07793.1, gcvPB, gcvPA, gcvH, gcvT, AFK07846.1, AFK08080.1, lipB, lipA
Mixed, incl. One carbon pool by folate, and Protein lipoylation: AFK05827.1, AFK05828.1, glyA, AFK06081.1, AFK06291.1, AFK06327.1, folD, fhs, AFK07153.1, AFK07598.1, AFK07784.1, AFK07790.1, gcvPB, gcvPA, gcvH, gcvT, AFK07846.1, AFK08080.1, lipB, lipA
One-carbon metabolic process, and Glycine catabolic process: glyA, AFK06081.1, AFK06291.1, AFK06327.1, folD, fhs, AFK07153.1, AFK07790.1, gcvPB, gcvPA, gcvH, gcvT
Glycine catabolic process: glyA, gcvPB, gcvPA, gcvH, gcvT
Protein lipoylation, and Glucose inhibited division protein A: AFK07598.1, AFK07784.1, AFK08080.1, lipB, lipA
Mixed, incl. FAD dependent oxidoreductase, and Pyridine nucleotide-disulphide oxidoreductase: AFK06177.1, AFK06178.1, AFK06179.1, AFK06180.1, AFK07791.1, AFK07792.1, AFK07793.1
Pentose and glucuronate interconversions, and rhamnulose-1-phosphate aldolase activity: AFK05895.1, xylA, xylB, AFK07084.1, AFK07436.1, AFK07437.1, AFK07438.1, AFK07439.1, AFK07440.1, AFK07858.1, araA, AFK07860.1, xylB-2, AFK08045.1, AFK08124.1, AFK08145.1, AFK08176.1
Pentose and glucuronate interconversions: xylA, xylB, AFK07084.1, AFK07858.1, araA, AFK07860.1, AFK08124.1, AFK08145.1
Mixed, incl. Transaldolase, active site, and L-fucose/L-arabinose isomerase, C-terminal: AFK07436.1, AFK07437.1, AFK07438.1, AFK07439.1, AFK07440.1
Alpha-amino acid biosynthetic process, and Alanine, aspartate and glutamate metabolism: AFK05791.1, proC, proA, proB, AFK05795.1, AFK05796.1, AFK05900.1, AFK05901.1, thrB, AFK05903.1, AFK05906.1, AFK05907.1, thrB-2, AFK05909.1, AFK05936.1, AFK05937.1, AFK05981.1, AFK05982.1, AFK05983.1, AFK05984.1, AFK06167.1, AFK06366.1, AFK06370.1, AFK06505.1, AFK06611.1, AFK06612.1, AFK06613.1, AFK06806.1, AFK06807.1, dapA, dapB, dapH, AFK06811.1, AFK06812.1, lysA, AFK06831.1, AFK07015.1, AFK07053.1, AFK07495.1, AFK07708.1, AFK07750.1, cysS, AFK07782.1, AFK07888.1, AFK07964.1, dapA-2, pheA, AFK08112.1, AFK08277.1, AFK08297.1
Aspartate family amino acid biosynthetic process, and Alanine, aspartate and glutamate metabolism: AFK05791.1, proC, proA, proB, AFK05795.1, AFK05796.1, AFK05900.1, AFK05901.1, thrB, AFK05903.1, AFK05906.1, AFK05907.1, thrB-2, AFK05909.1, AFK06167.1, AFK06370.1, AFK06505.1, AFK06611.1, AFK06612.1, AFK06613.1, AFK06806.1, AFK06807.1, dapA, dapB, dapH, AFK06811.1, AFK06812.1, lysA, AFK07053.1, AFK07495.1, AFK07708.1, AFK07750.1, AFK07782.1, AFK07888.1, AFK07964.1, dapA-2, pheA, AFK08112.1, AFK08277.1
Aspartate family amino acid biosynthetic process, and Alanine, aspartate and glutamate metabolism: AFK05900.1, AFK05901.1, thrB, AFK05903.1, AFK05906.1, AFK05907.1, thrB-2, AFK05909.1, AFK06167.1, AFK06370.1, AFK06505.1, AFK06611.1, AFK06612.1, AFK06613.1, AFK06806.1, AFK06807.1, dapA, dapB, dapH, AFK06811.1, AFK06812.1, lysA, AFK07053.1, AFK07495.1, AFK07708.1, AFK07750.1, AFK07782.1, AFK07888.1, AFK07964.1, dapA-2, pheA, AFK08112.1, AFK08277.1
Lysine biosynthesis, and Alanine, aspartate and glutamate metabolism: AFK05900.1, AFK05901.1, thrB, AFK05903.1, AFK05906.1, AFK05907.1, thrB-2, AFK05909.1, AFK06167.1, AFK06370.1, AFK06505.1, AFK06806.1, AFK06807.1, dapA, dapB, dapH, AFK06811.1, AFK06812.1, lysA, AFK07053.1, AFK07495.1, AFK07750.1, AFK07888.1, AFK07964.1, dapA-2, pheA, AFK08112.1, AFK08277.1
